MapMan bin: Protein translocation > chloroplast > thylakoid membrane Tat translocation system > component Tha4
Species: Chenopodium quinoa
Database: MapMan bin assignment (PLAZA 5.0)
Identifier: 23.1.6.2
Parent bin: Protein translocation > chloroplast > thylakoid membrane Tat translocation system

Genes assigned to this bin (1):
- LOC110737089 (sec-independent protein translocase protein TATA, chloroplastic-like)
